L-methionine biosynthesis via de novo pathway in Allobosea psychrotolerans

Class: Amino-acid biosynthesis. Proteins placed by automatic annotation (unreviewed entries).

Sub-pathway: L-homocysteine from O-succinyl-L-homoserine
Step 1 of 1. Genes: metZ (CYD53_109112, A0A2S4M6N8)
  O-succinyl-L-homoserine + hydrogen sulfide = L-homocysteine + succinate [RHEA:27826]

Sub-pathway: L-homoserine from L-aspartate
Step 1 of 3: aspartate kinase (EC 2.7.2.4). Genes: CYD53_107185 (A0A2S4M9I6)
  L-aspartate + ATP = 4-phospho-L-aspartate + ADP [RHEA:23776]
Step 2 of 3: aspartate-semialdehyde dehydrogenase (EC 1.2.1.11). Genes: asd (CYD53_106303, A0A2S4MBA2)
  L-aspartate 4-semialdehyde + phosphate + NADP(+) = 4-phospho-L-aspartate + NADPH + H(+) [RHEA:24284]

Sub-pathway: L-methionine from L-homocysteine (MetH route)
Step 1 of 1: methionine synthase (EC 2.1.1.13). Genes: CYD53_101472 (A0A2S4MQQ0)
  (6S)-5-methyl-5,6,7,8-tetrahydrofolate + L-homocysteine = (6S)-5,6,7,8-tetrahydrofolate + L-methionine [RHEA:11172]

Sub-pathway: O-acetyl-L-homoserine from L-homoserine
Step 1 of 1: homoserine O-acetyltransferase (EC 2.3.1.31). Genes: metXA (CYD53_104399, A0A2S4MFA7)
  L-homoserine + acetyl-CoA = O-acetyl-L-homoserine + CoA [RHEA:13701]

Not placed at a step:
Other members. Genes: CYD53_10712 (A0A2S4M923)
